A KEGG organism pathway
Organism: Brassica rapa (field mustard) (Eukaryotes > Plants > Eudicots > Mustard family)
The steps and any description are KEGG's general ones. This genome's genes are matched to them by orthology.

Interactions and regulation (reference wiring, genes placed by orthology):
* LOC103860374 binds 103827919 [NCBP2] and 103853766 [UPF1].
* 103863315 [NUDT21] group (103863315 [NUDT21], 103853276 [NUDT21], 103834865 [NUDT21], 103861569 [NUDT21]) binds 103845018 [CPSF6_7] group (103845018 [CPSF6_7], 103871953 [CPSF6_7], 103856971 [CPSF6_7], 103851867 [CPSF6_7]).
* 103859052 [CLP1]/103864218 [CLP1] binds 103867279 [PCF11] group (103867279 [PCF11], 103831110 [PCF11], 103839806 [PCF11], 103865551 [PCF11]).
* The complex of 103830284 [CPSF3] + 103874248 [CPSF2] + 103852133 [CPSF1] + 103845836 [CPSF4]/103835212 [CPSF4] binds the complex of 103850872 [PFS2]/103856018 [PFS2] + LOC103850935/LOC103855351 + 103868042 [PPP1C] group (103868042 [PPP1C], 103854676 [PPP1C], 103838234 [PPP1C], 103873291 [PPP1C], 103827974 [PPP1C], 103833886 [PPP1C], 103845343 [PPP1C], 103874509 [PPP1C], 103870808 [PPP1C], 103858598 [PPP1C], 103856650 [PPP1C], 103857886 [PPP1C], 103858272 [PPP1C], 103859101 [PPP1C], 103851601 [PPP1C], 103849913 [PPP1C]) + 103830729 [SSU72].
* 103850419 [SYMPK]/103835387 [SYMPK]/103839032 [SYMPK] binds the complex of 103860555 [CSTF1] + 103852726 [CSTF2]/103830832 [CSTF2] + 103835942 [CSTF3].
* 103849048 [MSI] group (103849048 [MSI], 103866428 [MSI], 103834000 [MSI], 103827631 [MSI], 103853827 [MSI], 103867535 [MSI], 103838609 [MSI], 103839516 [MSI], 103861645 [MSI], 103859241 [MSI], 103865267 [MSI], 103862517 [MSI], 103857488 [MSI], 103856982 [MSI], 103870631 [MSI], 103835199 [MSI]) binds 103830833 [PABPC] group (103830833 [PABPC], 103834441 [PABPC], 103831686 [PABPC], 103835691 [PABPC], 103842418 [PABPC], 103844362 [PABPC], 103842244 [PABPC], 103841151 [PABPC], 103848533 [PABPC], 103869619 [PABPC], 103860422 [PABPC], 103863484 [PABPC], 103864463 [PABPC], 103871402 [PABPC], 103864009 [PABPC], 103870139 [PABPC], 103852731 [PABPC], 103864844 [PABPC]).
* 103846307 [ETF1]/103874912 [ETF1]/103836133 [ETF1] binds the complex of 103853766 [UPF1] + 103857854 [UPF2] + 103840043 [UPF3]/103868862 [UPF3]/103833613 [UPF3].
* The complex of 103853766 [UPF1] + 103857854 [UPF2] + 103840043 [UPF3]/103868862 [UPF3]/103833613 [UPF3] binds 103842720 [ERF3]/103835924 [ERF3]/103872579 [ERF3].
* 103842720 [ERF3]/103835924 [ERF3]/103872579 [ERF3] binds 103830833 [PABPC] group.
* 103844331 [SMG1] binds PP2AB group (PP2AB, LOC103871815, LOC103841728, LOC103831543, LOC103838577, LOC103843301, LOC103866645, LOC103830163, LOC103858019, LOC103865953, LOC103862981, 103835458 [PPP2R1], 103875349 [PPP2R1], 103829159 [PPP2R1], 103832831 [PPP2R2], 103842735 [PPP2R2], 103835944 [PPP2R2], 103871268 [PPP2R2], 103872554 [PPP2R2], 103844328 [PPP2R3], 103845822 [PPP2R3], 103874595 [PPP2R3], 103836595 [PPP2R3], 103839205 [PPP2R3], 103837305 [PPP2R3], 103851185 [PPP2R3], 103856319 [PPP2R3], 103869158 [PPP2R5], 103870944 [PPP2R5], 103841405 [PPP2R5], 103875328 [PPP2R5], 103875329 [PPP2R5], 103830000 [PPP2R5], 103850499 [PPP2R5], 103874409 [PPP2R5], 103872058 [PPP2R5], 103854390 [PPP2R5], 103854388 [PPP2R5], 103870509 [PPP2R5], 103859278 [PPP2R5], 103854746 [PPP2R5], 103861139 [PPP2R5], 117133021 [PPP2R5]) and 103845757 [SMG7]/103851271 [SMG7].
* 103844331 [SMG1] activates 103853766 [UPF1] by phosphorylation and binding.
* 103845757 [SMG7]/103851271 [SMG7] binds 103853766 [UPF1].
* 103850312 [HBS1]/103855879 [HBS1] binds 103867401 [PELO] group (103867401 [PELO], 103833781 [PELO], 103861707 [PELO], 117127099 [PELO]).

Genes:
* LOC103860374 (103860374): nuclear cap-binding protein subunit 1 [K12882]
* 103827919: nuclear cap-binding protein subunit 2 [K12883]
* 103840043: regulator of nonsense transcripts UPF3 isoform X1 [K14328]
* 103868862: regulator of nonsense transcripts UPF3 isoform X1 [K14328]
* 103833613: regulator of nonsense transcripts UPF3 isoform X1 [K14328]
* 103832839: RNA-binding protein Y14 [K12876]
* 103871282: RNA-binding protein Y14 [K12876]
* 103868564: RNA-binding protein Y14 [K12876]
* 103844695: protein mago nashi homolog [K12877]
* 103843830: protein mago nashi homolog [K12877]
* 103869424: eukaryotic initiation factor 4A-III homolog [K13025; EC 5.6.2.7]
* 103836967: eukaryotic initiation factor 4A-III homolog [K13025; EC 5.6.2.7]
* 103832857: DEAD-box ATP-dependent RNA helicase 34 [K13025; EC 5.6.2.7]
* 103859825: eukaryotic initiation factor 4A-III homolog [K13025; EC 5.6.2.7]
* 103866911: histone deacetylase complex subunit SAP18 isoform X1 [K14324]
* 103843175: pinin [K13114]
* 103872307: pinin isoform X1 [K13114]
* 103851344: apoptotic chromatin condensation inducer in the nucleus [K12875]
* 103835104: apoptotic chromatin condensation inducer in the nucleus [K12875]
* 103842841: serine/arginine-rich splicing factor SR45 [K14325]
* 103872449: serine/arginine-rich splicing factor SR45 [K14325]
* 103835996: serine/arginine-rich splicing factor SR45 [K14325]
* 103851533: THO complex subunit 4A isoform X1 [K12881]
* 103847441: THO complex subunit 4B [K12881]
* 103831096: THO complex subunit 4C [K12881]
* 103845414: THO complex subunit 4A [K12881]
* 103855473: THO complex subunit 4B [K12881]
* 103863747: THO complex subunit 4D [K12881]
* 103850278: DEAD-box ATP-dependent RNA helicase 38 [K18655; EC 5.6.2.7]
* 103863439: DEAD-box ATP-dependent RNA helicase 38 [K18655; EC 5.6.2.7]
* LOC103843077 (103843077): protein GLE1 isoform X3 [K18723]
* 103846744: DEAD-box ATP-dependent RNA helicase 15 isoform X2 [K12812; EC 5.6.2.7]
* 103846746: DEAD-box ATP-dependent RNA helicase 15 isoform X1 [K12812; EC 5.6.2.7]
* 103855903: DEAD-box ATP-dependent RNA helicase 15-like isoform X1 [K12812; EC 5.6.2.7]
* 103850759: DEAD-box ATP-dependent RNA helicase 15 isoform X1 [K12812; EC 5.6.2.7]
* 103850757: DEAD-box ATP-dependent RNA helicase 15 isoform X1 [K12812; EC 5.6.2.7]
* 103836238: partner of Y14 and mago [K14294]
* 103871898: partner of Y14 and mago [K14294]
* 103868054: serine/arginine repetitive matrix protein 1 [K13171]
* 103855428: mRNA-capping enzyme [K13917; EC 2.7.7.50, 3.6.1.74]
* 103870561: mRNA-capping enzyme [K13917; EC 2.7.7.50, 3.6.1.74]
* 117131528: mRNA-capping enzyme-like [K13917; EC 2.7.7.50, 3.6.1.74]
* 117131533: mRNA-capping enzyme-like [K13917; EC 2.7.7.50, 3.6.1.74]
* 103874572: mRNA-capping enzyme [K13917; EC 2.7.7.50, 3.6.1.74]
* 103869297: mRNA cap guanine-N7 methyltransferase 1 [K00565; EC 2.1.1.56]
* 103835855: mRNA cap guanine-N7 methyltransferase 1 isoform X1 [K00565; EC 2.1.1.56]
* 103841160: mRNA cap guanine-N7 methyltransferase 2 [K00565; EC 2.1.1.56]
* 103845274: transcription initiation factor TFIID subunit 15b isoform X1 [K13098]
* 103851637: transcription initiation factor TFIID subunit 15b [K13098]
* 103856687: transcription initiation factor TFIID subunit 15b [K13098]
* 103873956: polyadenylate-binding protein 2 [K14396]
* 103835159: RNA-binding protein SGN1 [K14396]
* 103855255: polyadenylate-binding protein 2-like [K14396]
* 103855290: polyadenylate-binding protein 2 isoform X2 [K14396]
* 103852166: polyadenylate-binding protein 1 [K14396]
* 103857200: polyadenylate-binding protein 1 [K14396]
* 103864862: polyadenylate-binding protein 1 [K14396]
* 103867113: polyadenylate-binding protein 2-like isoform X1 [K14396]
* 103863315: pre-mRNA cleavage factor Im 25 kDa subunit 2 [K14397]
* 103853276: pre-mRNA cleavage factor Im 25 kDa subunit 1 [K14397]
* 103834865: pre-mRNA cleavage factor Im 25 kDa subunit 2 [K14397]
* 103861569: pre-mRNA cleavage factor Im 25 kDa subunit 2 [K14397]
* 103845018: cleavage and polyadenylation specificity factor subunit 6 [K14398]
* 103871953: heterogeneous nuclear ribonucleoprotein 87F [K14398]
* 103856971: cleavage and polyadenylation specificity factor subunit 6 [K14398]
* 103851867: cleavage and polyadenylation specificity factor subunit CG7185 [K14398]
* 103850374: nuclear poly(A) polymerase 4 isoform X1 [K14376; EC 2.7.7.19]
* 103827861: nuclear poly(A) polymerase 1 [K14376; EC 2.7.7.19]
* 103842726: nuclear poly(A) polymerase 1 [K14376; EC 2.7.7.19]
* 103835928: nuclear poly(A) polymerase 1 [K14376; EC 2.7.7.19]
* 103864694: nuclear poly(A) polymerase 2 isoform X1 [K14376; EC 2.7.7.19]
* 103870736: nuclear poly(A) polymerase 3 [K14376; EC 2.7.7.19]
* 103859052: protein CLP1 homolog [K14399; EC 2.7.1.78]
* 103864218: protein CLP1 homolog 5-like [K14399; EC 2.7.1.78]
* 103867279: polyadenylation and cleavage factor homolog 4 [K14400]
* 103831110: polyadenylation and cleavage factor homolog 1 [K14400]
* 103839806: polyadenylation and cleavage factor homolog 4 isoform X1 [K14400]
* 103865551: polyadenylation and cleavage factor homolog 4 [K14400]
* 103852133: cleavage and polyadenylation specificity factor subunit 1 [K14401]
* 103874248: cleavage and polyadenylation specificity factor subunit 2 [K14402]
* 103830284: cleavage and polyadenylation specificity factor subunit 3-I [K14403; EC 3.1.27.-]
* 103845836: transcription factor mef2A isoform X1 [K14404]
* 103835212: 30-kDa cleavage and polyadenylation specificity factor 30 [K14404]
* 103850872: flowering time control protein FY isoform X1 [K15542]
* 103856018: flowering time control protein FY [K15542]
* LOC103850935 (103850935): protein ANTHESIS POMOTING FACTOR 1 [K14962]
* LOC103855351 (103855351): protein ANTHESIS POMOTING FACTOR 1 isoform X1 [K14962]
* 103868042: serine/threonine-protein phosphatase PP1 [K06269; EC 3.1.3.16]
* 103854676: serine/threonine-protein phosphatase PP1 isozyme 9 [K06269; EC 3.1.3.16]
* 103838234: serine/threonine-protein phosphatase PP1 isozyme 3 [K06269; EC 3.1.3.16]
* 103873291: serine/threonine-protein phosphatase PP1 isozyme 2 [K06269; EC 3.1.3.16]
* 103827974: serine/threonine-protein phosphatase PP1 isozyme 7 isoform X1 [K06269; EC 3.1.3.16]
* 103833886: serine/threonine-protein phosphatase PP1 isozyme 6 isoform X2 [K06269; EC 3.1.3.16]
* 103845343: serine/threonine-protein phosphatase PP1 isozyme 2 [K06269; EC 3.1.3.16]
* 103874509: serine/threonine-protein phosphatase PP1 [K06269; EC 3.1.3.16]
* 103870808: serine/threonine-protein phosphatase PP1 isozyme 9 [K06269; EC 3.1.3.16]
* 103858598: serine/threonine-protein phosphatase PP1 isozyme 6 [K06269; EC 3.1.3.16]
* 103856650: serine/threonine-protein phosphatase PP1 isozyme 2 [K06269; EC 3.1.3.16]
* 103857886: serine/threonine-protein phosphatase PP1 isozyme 4 [K06269; EC 3.1.3.16]
* 103858272: serine/threonine-protein phosphatase PP1 isozyme 1 [K06269; EC 3.1.3.16]
* 103859101: serine/threonine-protein phosphatase PP1 isozyme 9 [K06269; EC 3.1.3.16]
* 103851601: serine/threonine-protein phosphatase PP1 isozyme 2 [K06269; EC 3.1.3.16]
* 103849913: serine/threonine-protein phosphatase PP1 isozyme 9 isoform X1 [K06269; EC 3.1.3.16]
* 103830729: RNA polymerase II subunit A C-terminal domain phosphatase SSU72 [K15544; EC 3.1.3.16]
* 103860555: cleavage stimulation factor subunit 50 [K14406]
* 103852726: cleavage stimulating factor 64 isoform X2 [K14407]
* 103830832: cleavage stimulating factor 64 isoform X1 [K14407]
* 103835942: cleavage stimulation factor subunit 77 [K14408]
* 103850419: symplekin isoform X1 [K06100]
* 103835387: uncharacterized protein LOC103835387 isoform X2 [K06100]
* 103839032: uncharacterized protein LOC103839032 isoform X1 [K06100]
* 103849048: heterogeneous nuclear ribonucleoprotein 1 isoform X1 [K14411]
* 103866428: LOW QUALITY PROTEIN: heterogeneous nuclear ribonucleoprotein 1 [K14411]
* 103834000: heterogeneous nuclear ribonucleoprotein 1 isoform X1 [K14411]
* 103827631: heterogeneous nuclear ribonucleoprotein 1 [K14411]
* 103853827: heterogeneous nuclear ribonucleoprotein 1 [K14411]
* 103867535: heterogeneous nuclear ribonucleoprotein 1 [K14411]
* 103838609: RNA-binding protein 1 [K14411]
* 103839516: heterogeneous nuclear ribonucleoprotein 1 [K14411]
* 103861645: heterogeneous nuclear ribonucleoprotein 1 [K14411]
* 103859241: heterogeneous nuclear ribonucleoprotein 1 [K14411]
* 103865267: heterogeneous nuclear ribonucleoprotein 1 [K14411]
* 103862517: heterogeneous nuclear ribonucleoprotein A/B [K14411]
* 103857488: heterogeneous nuclear ribonucleoprotein 1 [K14411]
* 103856982: heterogeneous nuclear ribonucleoprotein 1 [K14411]
* 103870631: heterogeneous nuclear ribonucleoprotein 1 isoform X1 [K14411]
* 103835199: heterogeneous nuclear ribonucleoprotein 1 [K14411]
* 103830833: polyadenylate-binding protein 5 [K13126]
* 103834441: polyadenylate-binding protein 2 [K13126]
* 103831686: polyadenylate-binding protein 5 [K13126]
* 103835691: polyadenylate-binding protein 3 [K13126]
* 103842418: polyadenylate-binding protein 4 isoform X1 [K13126]
* 103844362: polyadenylate-binding protein 2 isoform X1 [K13126]
* 103842244: polyadenylate-binding protein 2 isoform X1 [K13126]
* 103841151: 30S ribosomal protein 2, chloroplastic [K13126]
* 103848533: 30S ribosomal protein 2, chloroplastic-like [K13126]
* 103869619: polyadenylate-binding protein 2 isoform X1 [K13126]
* 103860422: polyadenylate-binding protein 2 isoform X1 [K13126]
* 103863484: 30S ribosomal protein 2, chloroplastic [K13126]
* 103864463: polyadenylate-binding protein 4 [K13126]
* 103871402: polyadenylate-binding protein 8 [K13126]
* 103864009: uncharacterized protein LOC103864009 isoform X1 [K13126]
* 103870139: polyadenylate-binding protein 6 [K13126]
* 103852731: polyadenylate-binding protein, cytoplasmic and nuclear isoform X1 [K13126]
* 103864844: polyadenylate-binding protein 6 [K13126]
* 103846307: eukaryotic peptide chain release factor subunit 1-3 [K03265]
* 103874912: eukaryotic peptide chain release factor subunit 1-1 [K03265]
* 103836133: eukaryotic peptide chain release factor subunit 1-2 isoform X1 [K03265]
* 103842720: eukaryotic peptide chain release factor GTP-binding subunit ERF3A [K03267]
* 103835924: eukaryotic peptide chain release factor GTP-binding subunit ERF3A-like [K03267]
* 103872579: eukaryotic peptide chain release factor GTP-binding subunit ERF3A [K03267]
* 103853766: regulator of nonsense transcripts 1 homolog [K14326; EC 5.6.2.5, 5.6.2.3]
* 103857854: regulator of nonsense transcripts UPF2 [K14327]
* 103844331: serine/threonine-protein kinase SMG1 [K08873; EC 2.7.11.1]
* 103845757: protein SMG7 [K14409]
* 103851271: protein SMG7 [K14409]
* LOC103871815 (103871815): serine/threonine-protein phosphatase PP2A-2 catalytic subunit [K04382; EC 3.1.3.16]
* LOC103841728 (103841728): serine/threonine-protein phosphatase PP2A-4 catalytic subunit [K04382; EC 3.1.3.16]
* LOC103831543 (103831543): serine/threonine-protein phosphatase PP2A-5 catalytic subunit [K04382; EC 3.1.3.16]
* LOC103838577 (103838577): serine/threonine-protein phosphatase PP2A-1 catalytic subunit [K04382; EC 3.1.3.16]
* LOC103843301 (103843301): serine/threonine-protein phosphatase PP2A-2 catalytic subunit [K04382; EC 3.1.3.16]
* LOC103866645 (103866645): serine/threonine-protein phosphatase PP2A-3 catalytic subunit [K04382; EC 3.1.3.16]
* LOC103830163 (103830163): serine/threonine-protein phosphatase PP2A-4 catalytic subunit isoform X1 [K04382; EC 3.1.3.16]
* LOC103858019 (103858019): serine/threonine-protein phosphatase PP2A-3 catalytic subunit [K04382; EC 3.1.3.16]
* LOC103865953 (103865953): serine/threonine-protein phosphatase PP2A-3 catalytic subunit [K04382; EC 3.1.3.16]
* LOC103862981 (103862981): serine/threonine-protein phosphatase PP2A-4 catalytic subunit [K04382; EC 3.1.3.16]
* 103835458: serine/threonine-protein phosphatase 2A 65 kDa regulatory subunit A alpha isoform [K03456]
* 103875349: serine/threonine-protein phosphatase 2A 65 kDa regulatory subunit A beta isoform [K03456]
* 103829159: serine/threonine-protein phosphatase 2A 65 kDa regulatory subunit A alpha isoform [K03456]
* 103832831: LOW QUALITY PROTEIN: serine/threonine protein phosphatase 2A 55 kDa regulatory subunit B alpha isoform-like [K04354]
* 103842735: serine/threonine protein phosphatase 2A 55 kDa regulatory subunit B beta isoform isoform X1 [K04354]
* 103835944: serine/threonine protein phosphatase 2A 55 kDa regulatory subunit B beta isoform [K04354]
* 103871268: serine/threonine protein phosphatase 2A 55 kDa regulatory subunit B alpha isoform isoform X1 [K04354]
* PP2AB (103868555): serine/threonine protein phosphatase 2A 55 kDa regulatory subunit B alpha isoform [K04354]
* 103872554: serine/threonine protein phosphatase 2A 55 kDa regulatory subunit B beta isoform isoform X1 [K04354]
* 103844328: probable serine/threonine protein phosphatase 2A regulatory subunit B''delta [K11583]
* 103845822: probable serine/threonine-protein phosphatase 2A regulatory subunit B'' subunit TON2 [K11583]
* 103874595: serine/threonine protein phosphatase 2A regulatory subunit B''beta [K11583]
* 103836595: probable serine/threonine protein phosphatase 2A regulatory subunit B''epsilon [K11583]
* 103839205: serine/threonine protein phosphatase 2A regulatory subunit B''alpha [K11583]
* 103837305: serine/threonine protein phosphatase 2A regulatory subunit B''beta [K11583]
* 103851185: probable serine/threonine-protein phosphatase 2A regulatory subunit B'' subunit TON2 [K11583]
* 103856319: probable serine/threonine-protein phosphatase 2A regulatory subunit B'' subunit TON2 [K11583]
* 103869158: serine/threonine protein phosphatase 2A 59 kDa regulatory subunit B' zeta isoform [K11584]
* 103870944: serine/threonine protein phosphatase 2A 59 kDa regulatory subunit B' gamma isoform [K11584]
* 103841405: serine/threonine protein phosphatase 2A 57 kDa regulatory subunit B' epsilon isoform [K11584]
* 103875328: serine/threonine protein phosphatase 2A 55 kDa regulatory subunit B' delta isoform [K11584]
* 103875329: serine/threonine protein phosphatase 2A 59 kDa regulatory subunit B' eta isoform [K11584]
* 103830000: serine/threonine protein phosphatase 2A 57 kDa regulatory subunit B' epsilon isoform [K11584]
* 103850499: serine/threonine protein phosphatase 2A 57 kDa regulatory subunit B' alpha isoform [K11584]
* 103874409: serine/threonine protein phosphatase 2A 57 kDa regulatory subunit B' kappa isoform [K11584]
* 103872058: serine/threonine protein phosphatase 2A 57 kDa regulatory subunit B' theta isoform [K11584]
* 103854390: serine/threonine protein phosphatase 2A 59 kDa regulatory subunit B' eta isoform [K11584]
* 103854388: serine/threonine protein phosphatase 2A 55 kDa regulatory subunit B' delta isoform [K11584]
* 103870509: serine/threonine protein phosphatase 2A 57 kDa regulatory subunit B' beta isoform [K11584]
* 103859278: serine/threonine protein phosphatase 2A 57 kDa regulatory subunit B' beta isoform [K11584]
* 103854746: serine/threonine protein phosphatase 2A 57 kDa regulatory subunit B' kappa isoform [K11584]
* 103861139: plant UBX domain-containing protein 5 [K11584]
* 117133021: serine/threonine protein phosphatase 2A 59 kDa regulatory subunit B' gamma isoform [K11584]
* 103850312: elongation factor 1-alpha 1 isoform X1 [K14416]
* 103855879: HBS1-like protein [K14416]
* 103867401: protein PELOTA 1 [K06965]
* 103833781: protein PELOTA 1 [K06965]
* 103861707: protein PELOTA 1 [K06965]
* 117127099: protein PELOTA 1-like [K06965]

The pathway described above: mRNA surveillance pathway - Brassica rapa (field mustard)
KEGG pathway brp03015
Class: Genetic Information Processing > Translation
